AGORA2 Brachybacterium paraconglomeratum LC44, a genome-scale metabolic model of Brachybacterium paraconglomeratum LC44: subsystems with one or two reactions

Methane metabolism
1. 6-phospho-3-hexuloisomerase (6P3HXI), EC 5.3.1.27
   D-arabino-6-Phospho-hex-3-ulose ⇌ D-Fructose 6-phosphate  (cytosol)
   Genes: g.23654.CDS.1185 or g.23654.CDS.2238

Biotin metabolism
1. biotin-carboxyl-carrier-protein:carbon-dioxide ligase (ADP-forming) (BTNCLi)
   Holocarboxylase (biotin covalent bound to Lys residue of apoC) + ATP + Bicarbonate → ADP + Carboxybiotin-carboxyl-carrier protein + H+ + phosphate  (cytosol)
   Genes: unknown genes and g.23654.CDS.82 and g.23654.CDS.82

Oxidative phosphorylation
1. Cytochrome Cbb3 oxidase (Ubiquinol) (CCOuq), EC 1.10.3.10
   4 H+ [cytosol] + 0.5 O2 [cytosol] + Ubiquinol-8 [cytosol] → H2O [cytosol] + 4 H+ [extracellular space] + Ubiquinone-8 [cytosol]
   Genes: 1064537.3.1489_7.peg or 1064537.3.3290_6.peg or 1064537.3.3291_5.peg
2. Inorganic Diphosphatase (PPA), EC 3.6.1.1
   H2O + Diphosphate → H+ + 2 phosphate  (cytosol)
   Genes: g.23654.CDS.2110

Drug metabolism
1. Cytidine Deaminase (Gemcitabine) (DFDCYTDD)
   Gemcitabine + H2O + H+ → 2,2-Difluorodeoxyuridine + Ammonium  (cytosol)
   Genes: 1064537.3.743.peg

Nucleotide sugar metabolism
1. Glucose-1-Phosphate Thymidylyltransferase (G1PTT), EC 2.7.7.24
   dTTP + D-Glucose 1-phosphate + H+ → dTDP-glucose(2-) + Diphosphate  (cytosol)
   Genes: g.23654.CDS.921 or g.23654.CDS.862
2. DTDPglucose 4, 6-Dehydratase (TDPGDH), EC 4.2.1.46
   dTDP-glucose(2-) → dTDP-4-dehydro-6-deoxy-alpha-D-glucose(2-) + H2O  (cytosol)
   Genes: g.23654.CDS.901

Heparan sulfate degradation
1. B-galactosidase (Lactulose) (GALASE_LACTL)
   H2O + Lactulose → D-Fructose + D-Galactose  (cytosol)
   Genes: 1064537.3.1015_12.peg or 1064537.3.384_12.peg

tRNA Charging
1. glutamyl-tRNA reductase (GLUTRR), EC 1.2.1.70
   L-Glutamyl-tRNA(Glu) + H+ + NADPH → L-Glutamate 1-semialdehyde + NADP+ + tRNA (Glu)  (cytosol)
   Genes: g.23654.CDS.767
2. Glutamyl-tRNA synthetase (GLUTRS), EC 6.1.1.17
   ATP + L-glutamate + tRNA (Glu) → AMP + L-Glutamyl-tRNA(Glu) + Diphosphate  (cytosol)
   Genes: g.23654.CDS.3034

Tetrahydrobiopterin metabolism
1. GTP Cyclohydrolase I (GTPCI), EC 3.5.4.16
   GTP + H2O → 7,8-dihydroneopterin 3-triphosphate(4-) + Formate + H+  (cytosol)
   Genes: 1064537.3.1951_1.peg
2. Tetrahydrobiopterin-4A-Carbinolamine Dehydratase (THBPT4ACAMDASE)
   4a-hydroxytetrahydrobiopterin → 6,7-dihydrobiopterin + H2O  (cytosol)
   Genes: g.23654.CDS.1893

Miscellaneous
1. Carboxylic Acid Dissociation (H2CO3D), EC 4.2.1.1
   CO2 + H2O ⇌ H+ + Bicarbonate  (cytosol)
   Genes: g.23654.CDS.3117
2. Peroxidase (Multiple Substrates) (PRDX), EC 1.11.1.21, 1.11.1.6, 1.11.1.7
   Hydrogen peroxide + methanol → formaldehyde + 2 H2O  (cytosol)
   Genes: g.23654.CDS.1330 or g.23654.CDS.3249

Selenoamino acid metabolism
1. Cystathionine Gamma-Lyase (HMR_7137), EC 4.4.1.1
   H2O + selenomethionine ⇌ 2-Oxobutanoate + Methaneselenol + Ammonium  (cytosol)
   Genes: 1064537.3.2063.peg
2. Selenophosphate Synthase (SELNPS), EC 2.7.9.3
   ATP + H2O + Selenide → AMP + phosphate + Selenophosphate  (cytosol)
   Genes: g.23654.CDS.2574

Squalene and cholesterol synthesis
1. Isopentenyl-Diphosphate D-Isomerase (IPDDI), EC 5.3.3.2
   Isopentenyl diphosphate ⇌ Dimethylallyl diphosphate  (cytosol)
   Genes: g.23654.CDS.103 or g.23654.CDS.1149
2. Mevalonate Kinase (ATP) Cytosol (MEVK1c)
   ATP + (R)-mevalonate → (R)-5-phosphonatomevalonate(3-) + ADP + H+  (cytosol)
   Genes: g.23654.CDS.1074

Lipopolysaccharide biosynthesis
1. 3-deoxy-manno-octulosonate cytidylyltransferase (KDOCT2), EC 2.7.7.38
   CTP + 3-Deoxy-D-manno-2-octulosonate → CMP-3-deoxy-D-manno-octulosonate + Diphosphate  (cytosol)
   Genes: g.23654.CDS.2564
2. dTDP-4-dehydrorhamnose reductase, reversible (TDPDRRr), EC 1.1.1.133
   dTDP-4-dehydro-6-deoxy-L-mannose(2-) + H+ + NADPH ⇌ dTDP-L-rhamnose + NADP+  (cytosol)
   Genes: g.23654.CDS.769 or g.23654.CDS.769

O-glycan degradation
1. Sialidase, Cytosol (Neu2) (NEU23)
   GT1b + H2O → N-acetylneuraminate + GD1b  (cytosol)
   Genes: g.23654.CDS.2042

Vitamin A metabolism
1. Retinol Dehydrogenase (All-Trans) (RDH1), EC 1.1.1.1, 1.1.1.105
   NAD+ + All-trans-Retinol ⇌ H+ + NADH + All-trans-Retinal  (cytosol)
   Genes: g.23654.CDS.409 or g.23654.CDS.17 or g.23654.CDS.903 or g.23654.CDS.2994

Lipoate metabolism
1. RE1944 (RE1944C), EC 2.3.1.65
   ATP + Lipoate ⇌ lipoyl-AMP(1-) + Diphosphate  (cytosol)
   Genes: g.23654.CDS.2721

Carbon fixation in photosynthetic organisms
1. Sedoheptulose 1,7-bisphosphate 1-phosphohydrolase (S17BPH)
   H2O + Sedoheptulose 1,7-bisphosphate → phosphate + Sedoheptulose 7-phosphate  (cytosol)
   Genes: g.23654.CDS.951

Others
1. Peptide-methionine thioredoxin-disulfide S-oxidoreductase (TRDOXOX)
   H2O + Peptide-L-methionine + Oxidized thioredoxin ⇌ Peptide-L-methionine (R)-S-oxide + Reduced thioredoxin  (cytosol)
   Genes: g.23654.CDS.3213

Sulfur metabolism
1. Thioredoxin reductase (EC 1.8.1.9) (TRDRr)
   H+ + NADPH + Oxidized thioredoxin ⇌ NADP+ + Reduced thioredoxin  (cytosol)
   Genes: g.23654.CDS.2722 or g.23654.CDS.1438 or g.23654.CDS.3145
2. Thiosulfate thiol sulfurtransferase (TSULST)
   2 Reduced glutathione + thiosulfate(2-) ⇌ Oxidized glutathione + Hydrogen sulfide + Sulfite  (cytosol)
   Genes: g.23654.CDS.2188 or g.23654.CDS.49

CoA catabolism
1. ATP:Pantothenate 4-Phosphotransferase (r0679), EC 2.7.1.33
   N-[(R)-pantothenoyl]-L-cysteinate + ATP ⇌ N-((R)-4-Phosphopantothenoyl)-L-cysteine + ADP + H+  (cytosol)
   Genes: g.23654.CDS.1476 or g.23654.CDS.391

Bile acid synthesis
1. Alcohol Dehydrogenase Bile Acid Biosynthesis (r0739)
   NAD+ + 5beta-cholestane-3alpha,7alpha,26-triol ⇌ H+ + NADH + 3alpha,7alpha-dihydroxy-5beta-cholestan-26-al  (cytosol)
   Genes: g.23654.CDS.409 or g.23654.CDS.17 or g.23654.CDS.903 or g.23654.CDS.2994